One subsystem of Photobacterium_phosphoreum_S22_bc18_testmultiplegenomes (TheMEMOLab/SalmonMicrobialGenomeAtlas_SMGA), a genome-scale metabolic model of Photobacterium phosphoreum: 81 reactions and 75 genes.
The model file names no subsystems; reactions are grouped by the subsystem or pathway that their identifiers have in BiGG, VMH, KEGG or MetaCyc, so a group may be only a fragment of its pathway.

1. ATP diphosphohydrolase diphosphate forming, EC 3.6.1.8
   ATP + H2O → 2 H+ + Diphosphate + AMP  (cytosol)
   Genes: Photobacterium_phosphoreum_S22_bc18__testmultiplegenomes.RAST.CDS.2101

2. ATP diphosphate lyase cyclizing 3 5 cyclic AMP forming, EC 4.6.1.1
   ATP → H+ + Diphosphate + CAMP  (cytosol)
   Genes: Photobacterium_phosphoreum_S22_bc18__testmultiplegenomes.RAST.CDS.2672

3. adenosine 3 5 phosphate 5 nucleotidohydrolase, EC 3.1.4.17, 3.1.4.53
   H2O + CAMP ⇌ H+ + AMP  (cytosol)
   Genes: Photobacterium_phosphoreum_S22_bc18__testmultiplegenomes.RAST.CDS.2974 or Photobacterium_phosphoreum_S22_bc18__testmultiplegenomes.RAST.CDS.1756

4. P1 P4 bis5 adenosyl tetraphosphate nucleotidebisphosphohydrolase, EC 3.6.1.41
   H2O + P1,P4-Bis(5'-adenosyl) tetraphosphate → 2 ADP  (cytosol)
   Genes: Photobacterium_phosphoreum_S22_bc18__testmultiplegenomes.RAST.CDS.2923

5. ATP AMP phosphotransferase, EC 2.7.4.3
   ATP + H+ + AMP ⇌ 2 ADP  (cytosol)
   Genes: Photobacterium_phosphoreum_S22_bc18__testmultiplegenomes.RAST.CDS.418

6. Urea amidohydrolase, EC 3.5.1.5
   H2O + 2 H+ + Urea → CO2 + 2 Ammonium  (cytosol)
   Genes: (Photobacterium_phosphoreum_S22_bc18__testmultiplegenomes.RAST.CDS.1705 and Photobacterium_phosphoreum_S22_bc18__testmultiplegenomes.RAST.CDS.1703 and Photobacterium_phosphoreum_S22_bc18__testmultiplegenomes.RAST.CDS.1702 and Photobacterium_phosphoreum_S22_bc18__testmultiplegenomes.RAST.CDS.1709) or (Photobacterium_phosphoreum_S22_bc18__testmultiplegenomes.RAST.CDS.1706 and Photobacterium_phosphoreum_S22_bc18__testmultiplegenomes.RAST.CDS.1708 and Photobacterium_phosphoreum_S22_bc18__testmultiplegenomes.RAST.CDS.1707)

7. ATP carbamate phosphotransferase, EC 2.7.2.2
   ATP + CO2 + Ammonium ⇌ 2 H+ + ADP + Carbamoyl phosphate  (cytosol)
   Genes: Photobacterium_phosphoreum_S22_bc18__testmultiplegenomes.RAST.CDS.2987

8. Adenosine 5 monophosphate phosphohydrolase, EC 3.1.3.5
   H2O + AMP → Phosphate + Adenosine  (cytosol)
   Genes: Photobacterium_phosphoreum_S22_bc18__testmultiplegenomes.RAST.CDS.2094 or (Photobacterium_phosphoreum_S22_bc18__testmultiplegenomes.RAST.CDS.4077 or Photobacterium_phosphoreum_S22_bc18__testmultiplegenomes.RAST.CDS.1923 or Photobacterium_phosphoreum_S22_bc18__testmultiplegenomes.RAST.CDS.1638 or Photobacterium_phosphoreum_S22_bc18__testmultiplegenomes.RAST.CDS.3727)

9. Adenosine aminohydrolase, EC 3.5.4.4
   H2O + H+ + Adenosine → Ammonium + Inosine  (cytosol)
   Genes: Photobacterium_phosphoreum_S22_bc18__testmultiplegenomes.RAST.CDS.2700

10. ATP inosine 5 phosphotransferase, EC 2.7.1.73
   ATP + Inosine → H+ + ADP + IMP  (cytosol)
   Genes: Photobacterium_phosphoreum_S22_bc18__testmultiplegenomes.RAST.CDS.420 or Photobacterium_phosphoreum_S22_bc18__testmultiplegenomes.RAST.CDS.993

11. Inosine 5 monophosphate phosphohydrolase, EC 3.1.3.5, 3.1.3.99
   H2O + IMP → Phosphate + Inosine  (cytosol)
   Genes: Photobacterium_phosphoreum_S22_bc18__testmultiplegenomes.RAST.CDS.2094 or (Photobacterium_phosphoreum_S22_bc18__testmultiplegenomes.RAST.CDS.3727 or Photobacterium_phosphoreum_S22_bc18__testmultiplegenomes.RAST.CDS.4077 or Photobacterium_phosphoreum_S22_bc18__testmultiplegenomes.RAST.CDS.1923 or Photobacterium_phosphoreum_S22_bc18__testmultiplegenomes.RAST.CDS.1638) or (Photobacterium_phosphoreum_S22_bc18__testmultiplegenomes.RAST.CDS.2094 or Photobacterium_phosphoreum_S22_bc18__testmultiplegenomes.RAST.CDS.2540 or Photobacterium_phosphoreum_S22_bc18__testmultiplegenomes.RAST.CDS.159)

12. Inosine ribohydrolase, EC 3.2.2.1, 3.2.2.2, 3.2.2.8
   H2O + Inosine ⇌ D-Ribose + Hypoxanthine  (cytosol)
   Genes: Photobacterium_phosphoreum_S22_bc18__testmultiplegenomes.RAST.CDS.3453

13. IMP diphosphate phospho D ribosyltransferase, EC 2.4.2.8
   5-Phospho-alpha-D-ribose 1-diphosphate + Hypoxanthine → H+ + Diphosphate + IMP  (cytosol)
   Genes: Photobacterium_phosphoreum_S22_bc18__testmultiplegenomes.RAST.CDS.2190

14. IMP 1 2 hydrolase decyclizing, EC 2.1.2.3, 3.5.4.10
   H2O + IMP ⇌ 5-Formamido-1-(5-phospho-D-ribosyl)imidazole-4-carboxamide  (cytosol)
   Genes: Photobacterium_phosphoreum_S22_bc18__testmultiplegenomes.RAST.CDS.2761

15. 10 Formyltetrahydrofolate 5 phosphoribosyl 5 amino 4 imidazolecarboxamide formyltransferase, EC 2.1.2.3
   10-Formyltetrahydrofolate + 5-Amino-1-(5-Phospho-D-ribosyl)imidazole-4-carboxamide ⇌ 5,6,7,8-Tetrahydrofolate + 5-Formamido-1-(5-phospho-D-ribosyl)imidazole-4-carboxamide  (cytosol)
   Genes: Photobacterium_phosphoreum_S22_bc18__testmultiplegenomes.RAST.CDS.2761

16. 10 Formyltetrahydrofolate 5 phosphoribosylglycinamide formyltransferase, EC 2.1.2.2
   10-Formyltetrahydrofolate + N1-(5-Phospho-D-ribosyl)glycinamide ⇌ H+ + 5,6,7,8-Tetrahydrofolate + N2-Formyl-N1-(5-phospho-D-ribosyl)glycinamide  (cytosol)
   Genes: Photobacterium_phosphoreum_S22_bc18__testmultiplegenomes.RAST.CDS.1973

17. 5 Phosphoribosylformylglycinamide L glutamine amido ligase ADP forming, EC 6.3.5.3
   ATP + H2O + L-Glutamine + N2-Formyl-N1-(5-phospho-D-ribosyl)glycinamide → H+ + ADP + Phosphate + L-Glutamate + 2-(Formamido)-N1-(5-phospho-D-ribosyl)acetamidine  (cytosol)
   Genes: Photobacterium_phosphoreum_S22_bc18__testmultiplegenomes.RAST.CDS.214 and Photobacterium_phosphoreum_S22_bc18__testmultiplegenomes.RAST.CDS.214

18. 2 Formamido N1 5 phosphoribosylacetamidine cyclo ligase ADP forming, EC 6.3.3.1
   ATP + 2-(Formamido)-N1-(5-phospho-D-ribosyl)acetamidine → H+ + ADP + Phosphate + 5-amino-1-(5-phospho-D-ribosyl)imidazole  (cytosol)
   Genes: Photobacterium_phosphoreum_S22_bc18__testmultiplegenomes.RAST.CDS.1972

19. 5 amino 1 5 phospho D ribosylimidazole carbon dioxide ligase ADP forming, EC 6.3.4.18
   ATP + Bicarbonate + 5-amino-1-(5-phospho-D-ribosyl)imidazole → H+ + ADP + Phosphate + 5-phosphoribosyl-5-carboxyaminoimidazole  (cytosol)
   Genes: Photobacterium_phosphoreum_S22_bc18__testmultiplegenomes.RAST.CDS.2637

20. 5 carboxyamino 1 5 phospho D ribosylimidazole carboxymutase, EC 5.4.99.18
   5-phosphoribosyl-5-carboxyaminoimidazole ⇌ 5-amino-1-(5-phospho-D-ribosyl)imidazole-4-carboxylate  (cytosol)
   Genes: Photobacterium_phosphoreum_S22_bc18__testmultiplegenomes.RAST.CDS.2638

21. 1 5 Phosphoribosyl 5 amino 4 carboxyimidazole L aspartate ligase ADP forming, EC 6.3.2.6
   ATP + L-Aspartate + 5-amino-1-(5-phospho-D-ribosyl)imidazole-4-carboxylate → H+ + ADP + Phosphate + (S)-2-[5-Amino-1-(5-phospho-D-ribosyl)imidazole-4-carboxamido]succinate  (cytosol)
   Genes: Photobacterium_phosphoreum_S22_bc18__testmultiplegenomes.RAST.CDS.1475 or Photobacterium_phosphoreum_S22_bc18__testmultiplegenomes.RAST.CDS.1474

22. 1 5 Phosphoribosyl 5 amino 4 N succinocarboxamide imidazole AMP lyase, EC 4.3.2.2
   (S)-2-[5-Amino-1-(5-phospho-D-ribosyl)imidazole-4-carboxamido]succinate ⇌ H+ + Fumarate + 5-Amino-1-(5-Phospho-D-ribosyl)imidazole-4-carboxamide  (cytosol)
   Genes: Photobacterium_phosphoreum_S22_bc18__testmultiplegenomes.RAST.CDS.1659

23. 1 5 Phosphoribosyl 5 amino 4 imidazolecarboxamide pyrophosphate phosphoribosyltransferase, EC 2.4.2.7
   H+ + Diphosphate + 5-Amino-1-(5-Phospho-D-ribosyl)imidazole-4-carboxamide ⇌ 5-Phospho-alpha-D-ribose 1-diphosphate + 5a4icamide  (cytosol)
   Genes: Photobacterium_phosphoreum_S22_bc18__testmultiplegenomes.RAST.CDS.399

24. AMP diphosphate phospho D ribosyltransferase, EC 2.4.2.7, 2.4.2.8
   5-Phospho-alpha-D-ribose 1-diphosphate + Adenine → H+ + Diphosphate + AMP  (cytosol)
   Genes: Photobacterium_phosphoreum_S22_bc18__testmultiplegenomes.RAST.CDS.399

25. 5 phosphoribosylamine diphosphate phospho alpha D ribosyltransferase glutamate amidating, EC 2.4.2.14
   H2O + L-Glutamine + 5-Phospho-alpha-D-ribose 1-diphosphate → H+ + Diphosphate + L-Glutamate + 5-Phospho-beta-D-ribosylamine  (cytosol)
   Genes: Photobacterium_phosphoreum_S22_bc18__testmultiplegenomes.RAST.CDS.1788

26. 5 Phospho D ribosylamine glycine ligase ADP forming, EC 6.3.4.13
   ATP + Glycine + 5-Phospho-beta-D-ribosylamine → H+ + ADP + Phosphate + N1-(5-Phospho-D-ribosyl)glycinamide  (cytosol)
   Genes: Photobacterium_phosphoreum_S22_bc18__testmultiplegenomes.RAST.CDS.2760

27. GMP diphosphate 5 phospho alpha D ribosyltransferase, EC 2.4.2.22, 2.4.2.7, 2.4.2.8
   5-Phospho-alpha-D-ribose 1-diphosphate + Guanine → H+ + Diphosphate + GMP  (cytosol)
   Genes: Photobacterium_phosphoreum_S22_bc18__testmultiplegenomes.RAST.CDS.2190 or (Photobacterium_phosphoreum_S22_bc18__testmultiplegenomes.RAST.CDS.254 or Photobacterium_phosphoreum_S22_bc18__testmultiplegenomes.RAST.CDS.253)

28. ATP GMP phosphotransferase, EC 2.7.4.8
   ATP + H+ + GMP ⇌ ADP + GDP  (cytosol)
   Genes: Photobacterium_phosphoreum_S22_bc18__testmultiplegenomes.RAST.CDS.2451

29. inosine 5 phosphate NADP plus oxidoreductase aminating, EC 1.6.6.8, 1.7.1.7
   2 H+ + Nicotinamide adenine dinucleotide phosphate - reduced + GMP → Ammonium + Nicotinamide adenine dinucleotide phosphate + IMP  (cytosol)
   Genes: Photobacterium_phosphoreum_S22_bc18__testmultiplegenomes.RAST.CDS.3202

30. IMP NAD plus oxidoreductase, EC 1.1.1.205
   H2O + Nicotinamide adenine dinucleotide + IMP ⇌ H+ + Nicotinamide adenine dinucleotide - reduced + Xanthosine 5'-phosphate  (cytosol)
   Genes: Photobacterium_phosphoreum_S22_bc18__testmultiplegenomes.RAST.CDS.204

31. Xanthosine 5 phosphate L glutamine amido ligase AMP forming, EC 6.3.5.2
   ATP + H2O + L-Glutamine + Xanthosine 5'-phosphate → 3 H+ + Diphosphate + AMP + L-Glutamate + GMP  (cytosol)
   Genes: Photobacterium_phosphoreum_S22_bc18__testmultiplegenomes.RAST.CDS.205 or Photobacterium_phosphoreum_S22_bc18__testmultiplegenomes.RAST.CDS.205

32. Guanosine 5 monophosphate phosphohydrolase, EC 3.1.3.5
   H2O + GMP → Phosphate + Guanosine  (cytosol)
   Genes: Photobacterium_phosphoreum_S22_bc18__testmultiplegenomes.RAST.CDS.2094 or (Photobacterium_phosphoreum_S22_bc18__testmultiplegenomes.RAST.CDS.3727 or Photobacterium_phosphoreum_S22_bc18__testmultiplegenomes.RAST.CDS.1923 or Photobacterium_phosphoreum_S22_bc18__testmultiplegenomes.RAST.CDS.1638 or Photobacterium_phosphoreum_S22_bc18__testmultiplegenomes.RAST.CDS.4077) or (Photobacterium_phosphoreum_S22_bc18__testmultiplegenomes.RAST.CDS.2540 or Photobacterium_phosphoreum_S22_bc18__testmultiplegenomes.RAST.CDS.2094 or Photobacterium_phosphoreum_S22_bc18__testmultiplegenomes.RAST.CDS.159)

33. ATP guanosine 5 phosphotransferase, EC 2.7.1.73
   ATP + Guanosine → H+ + ADP + GMP  (cytosol)
   Genes: Photobacterium_phosphoreum_S22_bc18__testmultiplegenomes.RAST.CDS.993 or Photobacterium_phosphoreum_S22_bc18__testmultiplegenomes.RAST.CDS.420

34. Guanosine ribohydrolase, EC 3.2.2.1, 3.2.2.8
   H2O + Guanosine ⇌ D-Ribose + Guanine  (cytosol)
   Genes: Photobacterium_phosphoreum_S22_bc18__testmultiplegenomes.RAST.CDS.3453

35. Guanine aminohydrolase, EC 3.5.4.3
   H2O + H+ + Guanine → Ammonium + Xanthine  (cytosol)
   Genes: Photobacterium_phosphoreum_S22_bc18__testmultiplegenomes.RAST.CDS.4273

36. XMP pyrophosphate phosphoribosyltransferase, EC 2.4.2.22, 2.4.2.8
   5-Phospho-alpha-D-ribose 1-diphosphate + Xanthine → H+ + Diphosphate + Xanthosine 5'-phosphate  (cytosol)
   Genes: Photobacterium_phosphoreum_S22_bc18__testmultiplegenomes.RAST.CDS.253 or Photobacterium_phosphoreum_S22_bc18__testmultiplegenomes.RAST.CDS.254

37. Xanthosine 5 phosphate phosphohydrolase, EC 3.1.3.5
   H2O + Xanthosine 5'-phosphate → Phosphate + Xanthosine  (cytosol)
   Genes: Photobacterium_phosphoreum_S22_bc18__testmultiplegenomes.RAST.CDS.2094 or (Photobacterium_phosphoreum_S22_bc18__testmultiplegenomes.RAST.CDS.4077 or Photobacterium_phosphoreum_S22_bc18__testmultiplegenomes.RAST.CDS.1923 or Photobacterium_phosphoreum_S22_bc18__testmultiplegenomes.RAST.CDS.1638 or Photobacterium_phosphoreum_S22_bc18__testmultiplegenomes.RAST.CDS.3727) or (Photobacterium_phosphoreum_S22_bc18__testmultiplegenomes.RAST.CDS.2540 or Photobacterium_phosphoreum_S22_bc18__testmultiplegenomes.RAST.CDS.2094 or Photobacterium_phosphoreum_S22_bc18__testmultiplegenomes.RAST.CDS.159)

38. Xanthosine ribohydrolase, EC 3.2.2.1, 3.2.2.8
   H2O + Xanthosine ⇌ D-Ribose + Xanthine  (cytosol)
   Genes: Photobacterium_phosphoreum_S22_bc18__testmultiplegenomes.RAST.CDS.3453

39. Xanthosine orthophosphate ribosyltransferase, EC 2.4.2.-, 2.4.2.1
   Phosphate + Xanthosine ⇌ Alpha-D-Ribose 1-phosphate + Xanthine  (cytosol)
   Genes: Photobacterium_phosphoreum_S22_bc18__testmultiplegenomes.RAST.CDS.1809 or Photobacterium_phosphoreum_S22_bc18__testmultiplegenomes.RAST.CDS.4127 or Photobacterium_phosphoreum_S22_bc18__testmultiplegenomes.RAST.CDS.83

40. Adenosine phosphate alpha D ribosyltransferase, EC 2.4.2.1
   Phosphate + Adenosine ⇌ Adenine + Alpha-D-Ribose 1-phosphate  (cytosol)
   Genes: Photobacterium_phosphoreum_S22_bc18__testmultiplegenomes.RAST.CDS.83 or Photobacterium_phosphoreum_S22_bc18__testmultiplegenomes.RAST.CDS.4127 or Photobacterium_phosphoreum_S22_bc18__testmultiplegenomes.RAST.CDS.1809

41. Deoxyadenosine orthophosphate ribosyltransferase, EC 2.4.2.1
   Phosphate + Deoxyadenosine ⇌ Adenine + 2-Deoxy-D-ribose 1-phosphate  (cytosol)
   Genes: Photobacterium_phosphoreum_S22_bc18__testmultiplegenomes.RAST.CDS.83 or Photobacterium_phosphoreum_S22_bc18__testmultiplegenomes.RAST.CDS.1809 or Photobacterium_phosphoreum_S22_bc18__testmultiplegenomes.RAST.CDS.4127

42. Deoxyguanosine orthophosphate ribosyltransferase, EC 2.4.2.1, 2.4.2.4
   Phosphate + Deoxyguanosine ⇌ Guanine + 2-Deoxy-D-ribose 1-phosphate  (cytosol)
   Genes: Photobacterium_phosphoreum_S22_bc18__testmultiplegenomes.RAST.CDS.83 or Photobacterium_phosphoreum_S22_bc18__testmultiplegenomes.RAST.CDS.4127 or Photobacterium_phosphoreum_S22_bc18__testmultiplegenomes.RAST.CDS.1809

43. Deoxyinosine orthophosphate ribosyltransferase, EC 2.4.2.1, 2.4.2.4
   Phosphate + Deoxyinosine ⇌ Hypoxanthine + 2-Deoxy-D-ribose 1-phosphate  (cytosol)
   Genes: Photobacterium_phosphoreum_S22_bc18__testmultiplegenomes.RAST.CDS.1809 or Photobacterium_phosphoreum_S22_bc18__testmultiplegenomes.RAST.CDS.4127 or Photobacterium_phosphoreum_S22_bc18__testmultiplegenomes.RAST.CDS.83

44. inosine phosphate alpha D ribosyltransferase, EC 2.4.2.1, 2.4.2.15
   Phosphate + Inosine ⇌ Alpha-D-Ribose 1-phosphate + Hypoxanthine  (cytosol)
   Genes: Photobacterium_phosphoreum_S22_bc18__testmultiplegenomes.RAST.CDS.1809 or Photobacterium_phosphoreum_S22_bc18__testmultiplegenomes.RAST.CDS.4127 or Photobacterium_phosphoreum_S22_bc18__testmultiplegenomes.RAST.CDS.83

45. guanosine phosphate alpha D ribosyltransferase, EC 2.4.2.1, 2.4.2.15
   Phosphate + Guanosine ⇌ Alpha-D-Ribose 1-phosphate + Guanine  (cytosol)
   Genes: Photobacterium_phosphoreum_S22_bc18__testmultiplegenomes.RAST.CDS.83 or Photobacterium_phosphoreum_S22_bc18__testmultiplegenomes.RAST.CDS.1809 or Photobacterium_phosphoreum_S22_bc18__testmultiplegenomes.RAST.CDS.4127

46. IMP L aspartate ligase GDP forming, EC 6.3.4.4
   GTP + L-Aspartate + IMP → 2 H+ + Phosphate + GDP + N6-(1,2-Dicarboxyethyl)-AMP  (cytosol)
   Genes: Photobacterium_phosphoreum_S22_bc18__testmultiplegenomes.RAST.CDS.3253 or Photobacterium_phosphoreum_S22_bc18__testmultiplegenomes.RAST.CDS.2816 or Photobacterium_phosphoreum_S22_bc18__testmultiplegenomes.RAST.CDS.3254

47. N6 1 2 dicarboxyethylAMP AMP lyase fumarate forming, EC 4.3.2.2
   N6-(1,2-Dicarboxyethyl)-AMP ⇌ AMP + Fumarate  (cytosol)
   Genes: Photobacterium_phosphoreum_S22_bc18__testmultiplegenomes.RAST.CDS.1659 or Photobacterium_phosphoreum_S22_bc18__testmultiplegenomes.RAST.CDS.1659

48. ATP GDP phosphotransferase, EC 2.7.4.6
   ATP + GDP ⇌ ADP + GTP  (cytosol)
   Genes: Photobacterium_phosphoreum_S22_bc18__testmultiplegenomes.RAST.CDS.192

49. GTP phosphohydrolase, EC 3.6.1.15, 3.6.1.5, 3.6.5.1
   H2O + GTP → H+ + Phosphate + GDP  (cytosol)
   Genes: Photobacterium_phosphoreum_S22_bc18__testmultiplegenomes.RAST.CDS.2804

50. GTP diphosphohydrolase diphosphate forming, EC 3.6.1.19, 3.6.1.8
   H2O + GTP → 2 H+ + Diphosphate + GMP  (cytosol)
   Genes: Photobacterium_phosphoreum_S22_bc18__testmultiplegenomes.RAST.CDS.2101

51. ATP GTP 3 diphosphotransferase, EC 2.7.6.5
   ATP + GTP → 2 H+ + AMP + Guanosine 3'-diphosphate 5'-triphosphate  (cytosol)
   Genes: Photobacterium_phosphoreum_S22_bc18__testmultiplegenomes.RAST.CDS.2102 or Photobacterium_phosphoreum_S22_bc18__testmultiplegenomes.RAST.CDS.2453 or Photobacterium_phosphoreum_S22_bc18__testmultiplegenomes.RAST.CDS.3956

52. guanosine 3 diphosphate 5 triphosphate 5 phosphohydrolase, EC 3.6.1.11, 3.6.1.40
   H2O + Guanosine 3'-diphosphate 5'-triphosphate → H+ + Phosphate + Guanosine 3',5'-bis(diphosphate)  (cytosol)
   Genes: Photobacterium_phosphoreum_S22_bc18__testmultiplegenomes.RAST.CDS.2541 or Photobacterium_phosphoreum_S22_bc18__testmultiplegenomes.RAST.CDS.2540

53. guanosine 3 5 bisdiphosphate 3 diphosphohydrolase, EC 3.1.7.2
   H2O + Guanosine 3',5'-bis(diphosphate) → Diphosphate + GDP  (cytosol)
   Genes: Photobacterium_phosphoreum_S22_bc18__testmultiplegenomes.RAST.CDS.2453

54. GTP pyruvate 2 O phosphotransferase, EC 2.7.1.40
   Pyruvate + GTP → H+ + Phosphoenolpyruvate + GDP  (cytosol)
   Genes: Photobacterium_phosphoreum_S22_bc18__testmultiplegenomes.RAST.CDS.608 or Photobacterium_phosphoreum_S22_bc18__testmultiplegenomes.RAST.CDS.2950

55. dATP pyruvate 2 O phosphotransferase, EC 2.7.1.40
   Pyruvate + DATP ⇌ H+ + Phosphoenolpyruvate + DADP  (cytosol)
   Genes: Photobacterium_phosphoreum_S22_bc18__testmultiplegenomes.RAST.CDS.608 or Photobacterium_phosphoreum_S22_bc18__testmultiplegenomes.RAST.CDS.2950

56. ATP dADP phosphotransferase, EC 2.7.4.6
   ATP + DADP ⇌ ADP + DATP  (cytosol)
   Genes: Photobacterium_phosphoreum_S22_bc18__testmultiplegenomes.RAST.CDS.192

57. ATP dAMP phosphotransferase, EC 2.7.4.11, 2.7.4.3
   ATP + H+ + DAMP ⇌ ADP + DADP  (cytosol)
   Genes: Photobacterium_phosphoreum_S22_bc18__testmultiplegenomes.RAST.CDS.418

58. dGTP pyruvate 2 O phosphotransferase, EC 2.7.1.40
   Pyruvate + DGTP ⇌ H+ + Phosphoenolpyruvate + DGDP  (cytosol)
   Genes: Photobacterium_phosphoreum_S22_bc18__testmultiplegenomes.RAST.CDS.2950 or Photobacterium_phosphoreum_S22_bc18__testmultiplegenomes.RAST.CDS.608

59. ATP dGDP phosphotransferase, EC 2.7.4.6
   ATP + DGDP ⇌ ADP + DGTP  (cytosol)
   Genes: Photobacterium_phosphoreum_S22_bc18__testmultiplegenomes.RAST.CDS.192

60. 2 Deoxyguanosine 5 triphosphate diphosphohydrolase, EC 3.6.1.-, 3.6.1.19
   H2O + DGTP → 2 H+ + Diphosphate + DGMP  (cytosol)
   Genes: Photobacterium_phosphoreum_S22_bc18__testmultiplegenomes.RAST.CDS.2101

61. 2 Deoxyguanosine 5 monophosphate phosphohydrolase, EC 3.1.3.5
   H2O + DGMP → Phosphate + Deoxyguanosine  (cytosol)
   Genes: (Photobacterium_phosphoreum_S22_bc18__testmultiplegenomes.RAST.CDS.159 or Photobacterium_phosphoreum_S22_bc18__testmultiplegenomes.RAST.CDS.2540 or Photobacterium_phosphoreum_S22_bc18__testmultiplegenomes.RAST.CDS.2094) or Photobacterium_phosphoreum_S22_bc18__testmultiplegenomes.RAST.CDS.2094 or (Photobacterium_phosphoreum_S22_bc18__testmultiplegenomes.RAST.CDS.3727 or Photobacterium_phosphoreum_S22_bc18__testmultiplegenomes.RAST.CDS.4077 or Photobacterium_phosphoreum_S22_bc18__testmultiplegenomes.RAST.CDS.1923 or Photobacterium_phosphoreum_S22_bc18__testmultiplegenomes.RAST.CDS.1638)

62. dGTP triphosphohydrolase, EC 3.1.5.1
   Inorganic triphosphate + Deoxyguanosine → H2O + DGTP  (cytosol)
   Genes: unknown gene

63. ATP dGMP phosphotransferase, EC 2.7.4.12, 2.7.4.8
   ATP + H+ + DGMP ⇌ ADP + DGDP  (cytosol)
   Genes: Photobacterium_phosphoreum_S22_bc18__testmultiplegenomes.RAST.CDS.2451

64. ATP sulfate adenylyltransferase, EC 2.7.7.4
   ATP + Sulfate ⇌ Diphosphate + Adenosine 5'-phosphosulfate  (cytosol)
   Genes: Photobacterium_phosphoreum_S22_bc18__testmultiplegenomes.RAST.CDS.2895 or Photobacterium_phosphoreum_S22_bc18__testmultiplegenomes.RAST.CDS.2896

65. ATP adenylylsulfate 3 phosphotransferase, EC 2.7.1.25
   ATP + Adenosine 5'-phosphosulfate → H+ + ADP + 3'-Phosphoadenylyl sulfate  (cytosol)
   Genes: Photobacterium_phosphoreum_S22_bc18__testmultiplegenomes.RAST.CDS.2898

66. ADP ribose ribophosphohydrolase, EC 3.6.1.-, 3.6.1.13, 3.6.1.21
   H2O + ADPribose → 2 H+ + AMP + Alpha-D-Ribose 5-phosphate  (cytosol)
   Genes: Photobacterium_phosphoreum_S22_bc18__testmultiplegenomes.RAST.CDS.3633 or Photobacterium_phosphoreum_S22_bc18__testmultiplegenomes.RAST.CDS.2972 or Photobacterium_phosphoreum_S22_bc18__testmultiplegenomes.RAST.CDS.261

67. 2 Deoxyadenosine 5 monophosphate phosphohydrolase, EC 3.1.3.5
   H2O + DAMP → Phosphate + Deoxyadenosine  (cytosol)
   Genes: (Photobacterium_phosphoreum_S22_bc18__testmultiplegenomes.RAST.CDS.3727 or Photobacterium_phosphoreum_S22_bc18__testmultiplegenomes.RAST.CDS.4077 or Photobacterium_phosphoreum_S22_bc18__testmultiplegenomes.RAST.CDS.1638 or Photobacterium_phosphoreum_S22_bc18__testmultiplegenomes.RAST.CDS.1923) or Photobacterium_phosphoreum_S22_bc18__testmultiplegenomes.RAST.CDS.2094 or (Photobacterium_phosphoreum_S22_bc18__testmultiplegenomes.RAST.CDS.159 or Photobacterium_phosphoreum_S22_bc18__testmultiplegenomes.RAST.CDS.2094 or Photobacterium_phosphoreum_S22_bc18__testmultiplegenomes.RAST.CDS.2540)

68. Deoxyadenosine aminohydrolase, EC 3.5.4.4
   H2O + H+ + Deoxyadenosine → Ammonium + Deoxyinosine  (cytosol)
   Genes: Photobacterium_phosphoreum_S22_bc18__testmultiplegenomes.RAST.CDS.2700

69. XTP pyrophosphohydrolase, EC 3.6.1.-, 3.6.1.19, 3.6.1.66
   H2O + XTP → 2 H+ + Diphosphate + Xanthosine 5'-phosphate  (cytosol)
   Genes: Photobacterium_phosphoreum_S22_bc18__testmultiplegenomes.RAST.CDS.2171

70. ATP dIDP phosphotransferase, EC 2.7.4.6
   ATP + DIDP; 2'-deoxyinosine-5'-diphosphate(3-) ⇌ ADP + DITP(4-)  (cytosol)
   Genes: Photobacterium_phosphoreum_S22_bc18__testmultiplegenomes.RAST.CDS.192

71. 2 Deoxyinosine 5 triphosphate pyrophosphohydrolase, EC 3.6.1.-, 3.6.1.19
   H2O + DITP(4-) → 2 H+ + Diphosphate + DIMP C10H12N4O7P  (cytosol)
   Genes: Photobacterium_phosphoreum_S22_bc18__testmultiplegenomes.RAST.CDS.2171

72. 2 3 Cyclic AMP 3 nucleotidohydrolase, EC 3.1.4.16
   H2O + 2',3'-Cyclic AMP → H+ + 3 AMP  (cytosol)
   Genes: Photobacterium_phosphoreum_S22_bc18__testmultiplegenomes.RAST.CDS.2893 or Photobacterium_phosphoreum_S22_bc18__testmultiplegenomes.RAST.CDS.1638

73. 2 3 Cyclic GMP 3 nucleotidohydrolase, EC 3.1.4.16
   H2O + 2',3'-Cyclic GMP → H+ + Guanosine 3 phosphate  (cytosol)
   Genes: Photobacterium_phosphoreum_S22_bc18__testmultiplegenomes.RAST.CDS.2893 or Photobacterium_phosphoreum_S22_bc18__testmultiplegenomes.RAST.CDS.1638

74. R06605
   5hxudidzcba → CO2 + alltn_R  (cytosol)
   Genes: unknown gene

75. 2 Deoxyadenosine 5 diphosphate oxidized thioredoxin 2 oxidoreductase, EC 1.17.4.1
   ADP + Reduced thioredoxin → H2O + DADP + Oxidized thioredoxin  (cytosol)
   Genes: (Photobacterium_phosphoreum_S22_bc18__testmultiplegenomes.RAST.CDS.1128 and Photobacterium_phosphoreum_S22_bc18__testmultiplegenomes.RAST.CDS.1127 and Photobacterium_phosphoreum_S22_bc18__testmultiplegenomes.RAST.CDS.1126) or Photobacterium_phosphoreum_S22_bc18__testmultiplegenomes.RAST.CDS.573 or Photobacterium_phosphoreum_S22_bc18__testmultiplegenomes.RAST.CDS.574

76. 2 Deoxyadenosine 5 triphosphate oxydized thioredoxin 2 oxidoreductase, EC 1.17.4.2
   ATP + Reduced thioredoxin → H2O + DATP + Oxidized thioredoxin  (cytosol)
   Genes: Photobacterium_phosphoreum_S22_bc18__testmultiplegenomes.RAST.CDS.3341

77. 2 Deoxyguanosine 5 diphosphate oxidized thioredoxin 2 oxidoreductase, EC 1.17.4.1
   GDP + Reduced thioredoxin → H2O + DGDP + Oxidized thioredoxin  (cytosol)
   Genes: (Photobacterium_phosphoreum_S22_bc18__testmultiplegenomes.RAST.CDS.1128 and Photobacterium_phosphoreum_S22_bc18__testmultiplegenomes.RAST.CDS.1127 and Photobacterium_phosphoreum_S22_bc18__testmultiplegenomes.RAST.CDS.1126) or Photobacterium_phosphoreum_S22_bc18__testmultiplegenomes.RAST.CDS.2538 or Photobacterium_phosphoreum_S22_bc18__testmultiplegenomes.RAST.CDS.573 or Photobacterium_phosphoreum_S22_bc18__testmultiplegenomes.RAST.CDS.574

78. 2 Deoxyguanosine 5 triphosphate oxydized thioredoxin 2 oxidoreductase, EC 1.17.4.2
   GTP + Reduced thioredoxin → H2O + DGTP + Oxidized thioredoxin  (cytosol)
   Genes: Photobacterium_phosphoreum_S22_bc18__testmultiplegenomes.RAST.CDS.3341

79. ITP phosphohydrolase, EC 3.6.1.-, 3.6.1.15, 3.6.1.5
   H2O + ITP → H+ + Phosphate + IDP  (cytosol)
   Genes: Photobacterium_phosphoreum_S22_bc18__testmultiplegenomes.RAST.CDS.94

80. ATP IDP phosphotransferase, EC 2.7.4.6
   ATP + IDP ⇌ ADP + ITP  (cytosol)
   Genes: Photobacterium_phosphoreum_S22_bc18__testmultiplegenomes.RAST.CDS.192

81. Inosine 5 triphosphate pyrophosphohydrolase, EC 3.6.1.-, 3.6.1.19, 3.6.1.8
   H2O + ITP → 2 H+ + Diphosphate + IMP  (cytosol)
   Genes: Photobacterium_phosphoreum_S22_bc18__testmultiplegenomes.RAST.CDS.2171

Subsystem: Purine metabolism